Organism: Acer truncatum
Source: MapMan bin assignment (PLAZA 5.0)

Genes assigned to this bin (3):
- Atru.chr3.3425
- Atru.chr8.1673
- Atru.chr3.126

MapMan bin: Protein modification > phosphorylation > CMGC protein kinase superfamily > protein kinase (SRPK)
Identifier: 18.4.3.5
Parent bin: Protein modification > phosphorylation > CMGC protein kinase superfamily
